ecModel_batch_curated (Yeast-Species-GEMs, ec_Dekkera_bruxellensis_GEM): genome-scale metabolic model of Brettanomyces bruxellensis
The Consensus Genome-Scale Metabolic Model of Yeast

The model has 6125 reactions, 3085 metabolites and 970 genes. Metabolites by compartment: cytoplasm 1177, mitochondrion 327, endoplasmic reticulum membrane 267, extracellular 262, lipid particle 145, mitochondrial membrane 145, endoplasmic reticulum 136, cell envelope 129, peroxisome 123, Golgi membrane 87, nucleus 86, vacuolar membrane 86, Golgi 61, vacuole 54.

Subsystems (reactions, genes):
- Reactions with no subsystem: 3295, 604
- Glycerophospholipid metabolism: 726, 32
- Biosynthesis of secondary metabolites: 688, 240
- Exchange and demand reactions: 495, 0
- Glycerolipid metabolism: 450, 21
- Biosynthesis of antibiotics: 413, 175
- Biosynthesis of amino acids: 219, 96
- Phosphatidylinositol signaling system: 192, 17
- Inositol phosphate metabolism: 191, 18
- Carbon metabolism: 190, 78
- Fatty acid degradation: 119, 12
- Fatty acid metabolism: 119, 18
- Gluconeogenesis: 118, 44
- Glycolysis: 118, 44
- Purine metabolism: 116, 52
- 2-Oxocarboxylic acid metabolism: 115, 32
- Steroid biosynthesis: 109, 23
- Peroxisome: 104, 15
- Biosynthesis of unsaturated fatty acids: 83, 9
- Pyrimidine metabolism: 80, 26
- Sphingolipid metabolism: 78, 10
- Tyrosine metabolism: 64, 19
- Cysteine and methionine metabolism: 63, 29
- Pyruvate metabolism: 55, 40
- Citrate cycle (TCA cycle): 55, 25
- Valine, leucine and isoleucine degradation: 50, 16
- Glyoxylate and dicarboxylate metabolism: 49, 20
- Glutathione metabolism: 48, 20
- Glycine, serine and threonine metabolism: 46, 27
- Fatty acid elongation: 45, 6
- Amino sugar and nucleotide sugar metabolism: 44, 22
- Phenylalanine, tyrosine and tryptophan biosynthesis: 42, 19
- Alanine, aspartate and glutamate metabolism: 42, 23
- Terpenoid backbone biosynthesis: 42, 13
- Fatty acid biosynthesis: 42, 9
- Arginine and proline metabolism: 40, 17
- Starch and sucrose metabolism: 36, 30
- Autophagy - yeast: 36, 12
- Fructose and mannose metabolism: 35, 18
- Pentose phosphate pathway: 35, 20
- Aminoacyl-tRNA biosynthesis: 34, 33
- Lysine biosynthesis: 33, 17
- Pantothenate and CoA biosynthesis: 33, 20
- MAPK signaling pathway - yeast: 33, 10
- Valine, leucine and isoleucine biosynthesis: 32, 10
- Phenylalanine metabolism: 30, 16
- Nicotinate and nicotinamide metabolism: 30, 20
- Arginine biosynthesis: 30, 14
- Tryptophan metabolism: 29, 15
- One carbon pool by folate: 29, 14
- Galactose metabolism: 29, 15
- Propanoate metabolism: 24, 18
- Endocytosis: 24, 2
- Oxidative phosphorylation: 23, 64
- Phagosome: 22, 16
- beta-Alanine metabolism: 18, 18
- Histidine metabolism: 18, 13
- Phosphonate and phosphinate metabolism: 18, 3
- Sulfur metabolism: 17, 41
- Butanoate metabolism: 17, 10
- Lysine degradation: 17, 10
- Thiamine metabolism: 16, 10
- Pentose and glucuronate interconversions: 16, 9
- Mitophagy - yeast: 16, 1
- AGE-RAGE signaling pathway in diabetic complications: 16, 1
- Selenocompound metabolism: 15, 10
- Porphyrin and chlorophyll metabolism: 14, 13
- Ubiquinone and other terpenoid-quinone biosynthesis: 13, 11
- Riboflavin metabolism: 11, 9
- Folate biosynthesis: 11, 7
- Biotin metabolism: 10, 7
- Glycosylphosphatidylinositol (GPI)-anchor biosynthesis: 10, 6
- ABC transporters: 10, 2
- Vitamin B6 metabolism: 8, 3
- RNA degradation: 8, 3
- Autophagy - other: 8, 2
- C5-Branched dibasic acid metabolism: 7, 3
- Synthesis and degradation of ketone bodies: 6, 2
- Meiosis - yeast: 5, 8
- Nitrogen metabolism: 4, 4
- Longevity regulating pathway - multiple species: 3, 6
- Monobactam biosynthesis: 3, 3
- N-Glycan biosynthesis: 3, 3
- Taurine and hypotaurine metabolism: 3, 3
- Sesquiterpenoid and triterpenoid biosynthesis: 3, 2
- Atrazine degradation: 2, 2
- Various types of N-glycan biosynthesis: 2, 4
- Other types of O-glycan biosynthesis: 2, 7
- Carbapenem biosynthesis: 2, 2
- Cell cycle - yeast: 1, 2
- Mannose type O-glycan biosynthesis: 1, 4
- Sulfur relay system: 1, 2

Biomass reaction biomass pseudoreaction: 55.3 ATP + 55.3 H2O + lipid + protein + carbohydrate + RNA + DNA + cofactor + ion => 55.3 ADP + biomass + 55.3 H+ + 55.3 phosphate